Vitamin B6 metabolism - Saccharolobus caldissimus
KEGG pathway scas00750
Organism: Saccharolobus caldissimus (Prokaryotes > Archaea > Thermoproteota > Saccharolobus)
Projected from a reference pathway through KEGG orthologs, so not all of it need apply to this organism.
Only part of this genome's gene assignments is listed here.
Class: Metabolism > Metabolism of cofactors and vitamins

Reactions:
- D-Ribose 5-phosphate + D-Glyceraldehyde 3-phosphate + L-Glutamine => Pyridoxal phosphate. D-Ribose 5-phosphate + D-Glyceraldehyde 3-phosphate + L-Glutamine <=> Pyridoxal phosphate + L-Glutamate + 3 H2O + Orthophosphate (R10089, EC 4.3.3.6). Catalysed by pyridoxal 5'-phosphate synthase pdxS subunit: SACC_04040; pyridoxal 5'-phosphate synthase pdxT subunit: SACC_04030.
- O-Phospho-4-hydroxy-L-threonine => 4-Hydroxy-L-threonine. O-Phospho-4-hydroxy-L-threonine + H2O <=> 4-Hydroxy-L-threonine + Orthophosphate (R05086, EC 4.2.3.1). Catalysed by threonine synthase: SACC_05400, SACC_07710.

Modules complete in this genome:
- Pyridoxal phosphate biosynthesis, R5P + glyceraldehyde-3P + glutamine => pyridoxal-P (M00916)
